Vitamin B2 metabolism in Salinibacterium amurskyense DSM 16400
Subsystem of AGORA2 Salinibacterium amurskyense DSM 16400, a genome-scale metabolic model of Salinibacterium amurskyense DSM 16400, version 2.01. It holds 12 reactions and 11 genes.

- D-ribulose 5-phosphate(2-) -> 3,4-dihydroxy-2-butanone 4-phosphate + Formate + H+ in the cytosol. 3,4-Dihydroxy-2-butanone-4-phosphate synthase (EC 4.1.99.12), encoded by CLV85_RS10330 and CLV85_RS10330.
- 4-(1-D-Ribitylamino)-5-aminouracil + 3,4-dihydroxy-2-butanone 4-phosphate -> 6,7-Dimethyl-8-(1-D-ribityl)lumazine + 2 H2O + phosphate in the cytosol. riboflavin synthase (EC 2.5.1.9), encoded by CLV85_RS10325.
- 2 6,7-Dimethyl-8-(1-D-ribityl)lumazine -> 4-(1-D-Ribitylamino)-5-aminouracil + Riboflavin in the cytosol. riboflavin synthase (EC 2.5.1.9), encoded by CLV85_RS10335.
- ATP + Riboflavin -> ADP + FMN + H+ in the cytosol. Riboflavin Kinase (EC 2.7.1.26), encoded by (CLV85_RS01845 or CLV85_RS12760) and (CLV85_RS12760 or CLV85_RS01845).
- ATP + FMN + H+ -> FAD + Diphosphate in the cytosol. FMN Adenylyltransferase (EC 2.7.7.2), encoded by (CLV85_RS01845 or CLV85_RS12760) and (CLV85_RS12760 or CLV85_RS01845).
- FMN + H+ + NADH -> Reduced FMN + NAD+ in the cytosol. FMN reductase (EC 1.5.1.29), encoded by CLV85_RS12960.
- 4 Fe2+ + 4 H+ + O2 -> 4 Fe3+ + 2 H2O in the cytosol. Ferroxidase (EC 1.16.3.1), encoded by CLV85_RS06290 or CLV85_RS06975.
- GTP + 3 H2O -> 2,5-Diamino-6-hydroxy-4-(5-phosphoribosylamino)-pyrimidine + Formate + 2 H+ + Diphosphate in the cytosol. GTP cyclohydrolase II (EC 3.5.4.25), encoded by CLV85_RS10330.
- 2,5-Diamino-6-hydroxy-4-(5-phosphoribosylamino)-pyrimidine + H2O + H+ -> 5-Amino-6-(5-phosphoribosylamino)uracil + Ammonium in the cytosol. diaminohydroxyphosphoribosylaminopyrimidine deaminase (EC 3.5.4.26), encoded by CLV85_RS10340 and CLV85_RS10340.
- 5-Amino-6-(5-phosphoribosylamino)uracil + H+ + NADPH -> 5-Amino-6-(5-phosphoribitylamino)uracil + NADP+ in the cytosol. 5-amino-6-(5-phosphoribosylamino)uracil reductase (EC 1.1.1.193), encoded by CLV85_RS10340.
- ATP + GTP -> AMP + Guanosine 3-diphosphate 5-triphosphate + H+ in the cytosol. GTP diphosphokinase (EC 2.7.6.5), encoded by CLV85_RS07475.
- H2O + NMN -> phosphate + N-Ribosylnicotinamide in the cytosol. 5-Nucleotidase (dTMP) (EC 3.1.3.35, 3.1.3.5, 3.1.3.89), encoded by CLV85_RS02665.